Alanine and aspartate metabolism in Paeniclostridium sordellii JGS6961
Subsystem of AGORA2 Paeniclostridium sordellii JGS6961, a genome-scale metabolic model of Paeniclostridium sordellii JGS6961, version 2.01. It holds 6 reactions and 13 genes.
Reactions are grouped by the subsystem they have in other AGORA2 strains.

1. Alanine Racemase, EC 5.1.1.1
   L-alanine <=> D-alanine  (cytoplasm)
   Genes: Paeniclostridium_sordellii_JGS6961__.RAST.CDS.3438 or Paeniclostridium_sordellii_JGS6961__.RAST.CDS.1462

2. D-alanine--D-alanine ligase (EC 6.3.2.4)
   2 D-alanine + ATP => ADP + D-Alanyl-D-alanine + H+ + phosphate  (cytoplasm)

3. asparagine synthetase, EC 6.3.1.1
   L-aspartate + ATP + Ammonium => AMP + L-asparagine + H+ + Diphosphate  (cytoplasm)
   Genes: Paeniclostridium_sordellii_JGS6961__.RAST.CDS.2499

4. L-Asparagine Amidohydrolase / Cyanoamino Acid Metabolism / Nitrogen Metabolism Ec:3.5.1.1 Ec:3.5.1.38
   L-asparagine + H2O => L-aspartate + Ammonium  (cytoplasm)
   Genes: Paeniclostridium_sordellii_JGS6961__.RAST.CDS.3058

5. L-aspartase, EC 4.3.1.1
   L-aspartate => Fumarate + Ammonium  (cytoplasm)

6. Aspartate Transaminase, EC 2.6.1.1
   2-Oxoglutarate + L-aspartate <=> L-glutamate + Oxaloacetate  (cytoplasm)
   Genes: Paeniclostridium_sordellii_JGS6961__.RAST.CDS.1911 or Paeniclostridium_sordellii_JGS6961__.RAST.CDS.2913 or Paeniclostridium_sordellii_JGS6961__.RAST.CDS.3364 or Paeniclostridium_sordellii_JGS6961__.RAST.CDS.1424 or Paeniclostridium_sordellii_JGS6961__.RAST.CDS.2951 or Paeniclostridium_sordellii_JGS6961__.RAST.CDS.1728 or Paeniclostridium_sordellii_JGS6961__.RAST.CDS.2690 or Paeniclostridium_sordellii_JGS6961__.RAST.CDS.2427 or Paeniclostridium_sordellii_JGS6961__.RAST.CDS.2176

Genes: Paeniclostridium_sordellii_JGS6961__.RAST.CDS.3438, Paeniclostridium_sordellii_JGS6961__.RAST.CDS.1462, Paeniclostridium_sordellii_JGS6961__.RAST.CDS.2499, Paeniclostridium_sordellii_JGS6961__.RAST.CDS.1911, Paeniclostridium_sordellii_JGS6961__.RAST.CDS.2913, Paeniclostridium_sordellii_JGS6961__.RAST.CDS.3364, Paeniclostridium_sordellii_JGS6961__.RAST.CDS.1424, Paeniclostridium_sordellii_JGS6961__.RAST.CDS.2951, Paeniclostridium_sordellii_JGS6961__.RAST.CDS.1728, Paeniclostridium_sordellii_JGS6961__.RAST.CDS.2690, Paeniclostridium_sordellii_JGS6961__.RAST.CDS.2427, Paeniclostridium_sordellii_JGS6961__.RAST.CDS.2176, Paeniclostridium_sordellii_JGS6961__.RAST.CDS.3058